Organism: Streptomyces scabiei 87.22. Proteins placed by automatic annotation (unreviewed entries).

Sub-pathway: carbamoyl phosphate from L-arginine
Step 1 of 2: arginine deiminase (EC 3.5.3.6). Genes: arcA2 (SCAB_23151, C9YYX3)
  L-arginine + H2O = L-citrulline + NH4(+) [RHEA:19597]

Pathway: L-arginine degradation via ADI pathway (amino-acid degradation) in Streptomyces scabiei 87.22.
